# RNA processing > RNA chaperone activities > RNA chaperone (RZ1)

Organism: Elaeis guineensis
Source: MapMan bin assignment (PLAZA 5.0)

Genes assigned to this bin (3):
- p5.00_sc00027_p0060
- p5.00_sc00043_p0025
- p5.00_sc00043_p0026

Identifier: 16.7.2
Parent bin: RNA processing > RNA chaperone activities
